A KEGG organism pathway
Organism: Caprimulgus europaeus (Eurasian nightjar)
Derived from the reference map by orthology, which does not show that the pathway is active here.
Only part of this genome's gene assignments is listed here.

## Reactions
* epsilon-Caprolactone => 6-Hydroxyhexanoic acid. epsilon-Caprolactone + H2O <=> 6-Hydroxyhexanoic acid (R03751, EC 3.1.1.17). Catalysed by gluconolactonase: LOC306716618 (306716618), LOC306724632 (306724632).
* 6-Hydroxyhexanoic acid => Adipate semialdehyde. 6-Hydroxyhexanoic acid + NADP+ <=> Adipate semialdehyde + NADPH + H+ (R05231, EC 1.1.1.2). Catalysed by alcohol dehydrogenase (NADP+): AKR1A1 (306723431).
* 5-Carboxy-2-pentenoyl-CoA => (3S)-3-Hydroxyadipyl-CoA. 5-Carboxy-2-pentenoyl-CoA + H2O <=> (3S)-3-Hydroxyadipyl-CoA (R06942, EC 4.2.1.17). Catalysed by enoyl-CoA hydratase: ECHS1 (306719906); enoyl-CoA hydratase / 3-hydroxyacyl-CoA dehydrogenase / 3,2-trans-enoyl-CoA isomerase: EHHADH (306721132); enoyl-CoA hydratase / long-chain 3-hydroxyacyl-CoA dehydrogenase: HADHA (306728102).
* (3S)-3-Hydroxyadipyl-CoA => 3-Oxoadipyl-CoA. (3S)-3-Hydroxyadipyl-CoA + NAD+ <=> 3-Oxoadipyl-CoA + NADH + H+ (R06941, EC 1.1.1.35). Catalysed by enoyl-CoA hydratase / 3-hydroxyacyl-CoA dehydrogenase / 3,2-trans-enoyl-CoA isomerase: EHHADH.

Name of this pathway: Caprolactam degradation - Caprimulgus europaeus (Eurasian nightjar)
KEGG pathway ceur00930
Class: Metabolism > Xenobiotics biodegradation and metabolism
